One subsystem of AGORA2 Enterococcus faecalis ERR2221228, a genome-scale metabolic model of Enterococcus faecalis ERR2221228, version 2.01: 9 reactions and 6 genes.

1. Myo-Inositol 1-Phosphatase, EC 3.1.3.25
   H2O + 1D-myo-inositol 1-phosphate(2-) → myo-inositol + phosphate  (cytosol)
   Genes: ERR2221228.contigs.RAST.CDS.2709

2. inositol 2 dehydrogenase, EC 1.1.1.18
   myo-inositol + NAD+ → 2-Inosose + H+ + NADH  (cytosol)
   Genes: ERR2221228.contigs.RAST.CDS.2822

3. 2-Inosose dehydratase, EC 4.2.1.44
   2-Inosose → D-2,3-Diketo 4-deoxy-epi-inositol + H2O  (cytosol)
   Genes: ERR2221228.contigs.RAST.CDS.2823

4. D-2,3-Diketo 4-deoxy-epi-inositol dehydratase, EC 3.7.1
   D-2,3-Diketo 4-deoxy-epi-inositol + H2O → 2-deoxy-5-keto-D-gluconic acid + H+  (cytosol)
   Genes: ERR2221228.contigs.RAST.CDS.2818

5. 5-deoxy-glucuronate isomerase (EC 5.3.1.-), EC 5.3.1.30
   5-Deoxy glucuronic acid ⇌ 2-deoxy-5-keto-D-gluconic acid  (cytosol)
   Genes: ERR2221228.contigs.RAST.CDS.2819

6. 2-Deoxy-5-Keto-D-gluconate kinase, EC 2.7.1.92
   ATP + 2-deoxy-5-keto-D-gluconic acid → ADP + 6-phosphonato-5-dehydro-2-deoxy-D-gluconate(3-) + H+  (cytosol)
   Genes: ERR2221228.contigs.RAST.CDS.2819 and ERR2221228.contigs.RAST.CDS.2817

7. D-2,3-Dikety 4-deoxy-epi-inisitol dehydratase, EC 3.7.1.22
   D-2,3-Diketo 4-deoxy-epi-inositol + H2O → 5-Deoxy glucuronic acid + H+  (cytosol)
   Genes: ERR2221228.contigs.RAST.CDS.2818

8. Myo-Inositol 3-Phosphatase, EC 3.1.3.25
   H2O + 1D-myo-inositol 3-phosphate(2-) → myo-inositol + phosphate  (cytosol)
   Genes: ERR2221228.contigs.RAST.CDS.2709

9. Myo-Inositol 4-Phosphatase, EC 3.1.3.25
   H2O + 1D-myo-inositol 4-phosphate(2-) → myo-inositol + phosphate  (cytosol)
   Genes: ERR2221228.contigs.RAST.CDS.2709

Genes: ERR2221228.contigs.RAST.CDS.2823, ERR2221228.contigs.RAST.CDS.2819, ERR2221228.contigs.RAST.CDS.2817, ERR2221228.contigs.RAST.CDS.2818, ERR2221228.contigs.RAST.CDS.2822, ERR2221228.contigs.RAST.CDS.2709

Subsystem: Inositol phosphate metabolism